10093 (GEMsforTrophicLevels): Bile acid biosynthesis (part 1 of 2)
Organism: Mus pahari
235 reactions and 87 genes.

1. HMR_1581, EC 1.14.13.17
   cholesterol + H+ + NADPH + O2 -> 7alpha-hydroxycholesterol + H2O + NADP+  (endoplasmic reticulum)
   Genes: LOC110338888 [MGP_PahariEiJ_G0023914]
   Evidence: PMID 1591235, 2106520, 7288293

2. HMR_1584, EC 1.1.1.181
   7alpha-hydroxycholesterol + NAD+ -> 7alpha-hydroxycholest-4-en-3-one + H+ + NADH  (endoplasmic reticulum)
   Genes: Hsd3b7 [MGP_PahariEiJ_G0013728]

3. HMR_1589, EC 1.14.13.95
   7alpha-hydroxycholest-4-en-3-one + H+ + NADPH + O2 -> 7alpha,12alpha-dihydroxycholest-4-en-3-one + H2O + NADP+  (endoplasmic reticulum)
   Genes: LOC110327161 [MGP_PahariEiJ_G0015702]
   Evidence: PMID 1591235, 6806291

4. HMR_1590, EC 1.14.13.95
   7alpha-hydroxycholest-4-en-3-one + H+ + NADH + O2 -> 7alpha,12alpha-dihydroxycholest-4-en-3-one + H2O + NAD+  (endoplasmic reticulum)
   Genes: LOC110327161 [MGP_PahariEiJ_G0015702]

5. Cholest-5-Ene-3Beta, 7Alpha-Diol:NAD+ 3-Oxidoreductase Bile Acid Biosynthesis (r0672), EC 1.1.1.181
   25-hydroxycholesterol + NADP+ <-> 7alpha-hydroxycholest-4-en-3-one + H+ + NADPH  (endoplasmic reticulum)
   Genes: Hsd3b7 [MGP_PahariEiJ_G0013728]
   Evidence: PMID 12679481

6. HMR_1585, EC 1.1.1.181
   7alpha-hydroxycholesterol + NADP+ -> 7alpha-hydroxycholest-4-en-3-one + H+ + NADPH  (endoplasmic reticulum)
   Genes: Hsd3b7 [MGP_PahariEiJ_G0013728]
   Evidence: PMID 12679481

7. HMR_1595, EC 1.3.1.3, 1.3.99.6
   7alpha,12alpha-dihydroxycholest-4-en-3-one + H+ + NADPH -> 7alpha,12alpha-dihydroxy-5beta-cholestan-3-one + NADP+  (cytosol)
   Genes: Akr1d1 [MGP_PahariEiJ_G0021983]
   Evidence: PMID 7508385

8. HMR_1604, EC 1.14.13.15
   5beta-cholestan-3alpha,7alpha,12alpha-triol + H+ + NADPH + O2 -> 5beta-cholestane-3alpha,7alpha,12alpha,26-tetrol + H2O + NADP+  (cytosol)
   Genes: LOC110322436 [MGP_PahariEiJ_G0027510]
   Evidence: PMID 1591235, 271969, 4026854, 7077149

9. HMR_1608, EC 1.14.13.15
   5beta-cholestane-3alpha,7alpha,12alpha,26-tetrol + NAD+ -> 3alpha,7alpha,12alpha-trihydroxy-5beta-cholestan-26-al + H+ + NADH  (cytosol)
   Genes: LOC110322436 [MGP_PahariEiJ_G0027510]
   Evidence: PMID 1591235, 6338006

10. HMR_1611, EC 1.14.13.15
   3alpha,7alpha,12alpha-trihydroxy-5beta-cholestan-26-al + H2O + NAD+ -> 3alpha,7alpha,12alpha-trihydroxy-5beta-cholestanate + 2 H+ + NADH  (cytosol)
   Genes: LOC110322436 [MGP_PahariEiJ_G0027510]
   Evidence: PMID 1591235, 5723340, 5914340

11. Cholate Coenzyme A Ligase (HMR_1627), EC 6.2.1.7
   3alpha,7alpha,12alpha-trihydroxy-5beta-cholestanate + ATP + CoA -> 25(R)THCA-CoA + AMP + PPi  (cytosol)
   Genes: Slc27a5 [MGP_PahariEiJ_G0021058] or Slc27a2 [MGP_PahariEiJ_G0025684]
   Evidence: PMID 10479480, 10749848, 11980911

12. RE2626 (RE2626C)
   H2O + NADP+ + 3alpha,7alpha,12alpha-trihydroxy-5beta-cholestan-27-al <-> 3alpha,7alpha,12alpha-trihydroxy-5beta-cholestanate + 2 H+ + NADPH  (cytosol)
   Evidence: PMID 9210654, 9660774

13. Aldehyde Dehydrogenase (NAD+) (RE3346C), EC 1.2.1.3
   3alpha,7alpha,12alpha-trihydroxy-5beta-cholestanate + 2 H+ + NADH <-> H2O + NAD+ + 3alpha,7alpha,12alpha-trihydroxy-5beta-cholestan-27-al  (cytosol)
   Genes: Aldh3a1 [MGP_PahariEiJ_G0017602] or Aldh9a1 [MGP_PahariEiJ_G0028061]
   Evidence: PMID 1591235

14. RE3252 (RE3252C)
   5beta-cholestane-3alpha,7alpha,12alpha,27,27-pentaol <-> H2O + 3alpha,7alpha,12alpha-trihydroxy-5beta-cholestan-27-al  (cytosol)
   Evidence: PMID 9210654, 9660774

15. HMR_1803, EC 1.14.13.15
   3alpha,7alpha,12alpha-trihydroxy-5beta-cholestan-26-al + H+ + NADH <-> 5beta-cholestane-3alpha,7alpha,12alpha,27-tetraol + NAD+  (cytosol)
   Genes: LOC110322436 [MGP_PahariEiJ_G0027510]
   Evidence: PMID 9660774

16. HMR_1804, EC 1.14.13.-
   5beta-cholestane-3alpha,7alpha,12alpha,27-tetraol + H+ + NADPH + O2 -> 5beta-cholestane-3alpha,7alpha,12alpha,27,27-pentaol + H2O + NADP+  (cytosol)
   Genes: LOC110329381 [MGP_PahariEiJ_G0013856] or LOC110322436 [MGP_PahariEiJ_G0027510]
   Evidence: PMID 9210654, 9660774

17. RE3251 (RE3251C)
   5beta-cholestane-3alpha,7alpha,12alpha,26-tetrol + H+ + NADPH + O2 -> 5beta-cholestane-3alpha,7alpha,12alpha,27,27-pentaol + H2O + NADP+  (cytosol)
   Evidence: PMID 9210654, 9660774

18. HMR_1605, EC 1.14.13.15
   5beta-cholestan-3alpha,7alpha,12alpha-triol + H+ + NADPH + O2 -> 5beta-cholestane-3alpha,7alpha,12alpha,26-tetrol + H2O + NADP+  (mitochondria)
   Genes: LOC110322436 [MGP_PahariEiJ_G0027510]
   Evidence: PMID 1708392, 2019602, 9660774

19. HMR_1609, EC 1.14.13.15
   5beta-cholestane-3alpha,7alpha,12alpha,26-tetrol + NAD+ -> 3alpha,7alpha,12alpha-trihydroxy-5beta-cholestan-26-al + H+ + NADH  (mitochondria)
   Genes: LOC110322436 [MGP_PahariEiJ_G0027510]

20. HMR_1613, EC 1.14.13.15
   3alpha,7alpha,12alpha-trihydroxy-5beta-cholestan-26-al + NADH + O2 -> 3alpha,7alpha,12alpha-trihydroxy-5beta-cholestanate + H2O + NAD+  (mitochondria)
   Genes: LOC110322436 [MGP_PahariEiJ_G0027510]

21. RE2626M
   3alpha,7alpha,12alpha-trihydroxy-5beta-cholestan-27-al + H2O + NADP+ <-> 3alpha,7alpha,12alpha-trihydroxy-5beta-cholestanate + 2 H+ + NADPH  (mitochondria)
   Genes: LOC110322436 [MGP_PahariEiJ_G0027510]
   Evidence: PMID 9210654, 9660774

22. Aldehyde Dehydrogenase (NAD+) (RE3346M), EC 1.2.1.3
   3alpha,7alpha,12alpha-trihydroxy-5beta-cholestanate + 2 H+ + NADH -> 3alpha,7alpha,12alpha-trihydroxy-5beta-cholestan-27-al + H2O + NAD+  (mitochondria)
   Genes: Aldh7a1 [MGP_PahariEiJ_G0019018] or Aldh2 [MGP_PahariEiJ_G0024268] or Aldh1b1 [MGP_PahariEiJ_G0028311]
   Evidence: PMID 1591235

23. HMR_1806, EC 1.14.13.15
   3alpha,7alpha,12alpha-trihydroxy-5beta-cholestan-27-al + H+ + NADH <-> 5beta-cholestane-3alpha,7alpha,12alpha,27-tetraol + NAD+  (mitochondria)
   Genes: LOC110322436 [MGP_PahariEiJ_G0027510]
   Evidence: PMID 9660774

24. HMR_1802, EC 1.14.13.-
   5beta-cholestan-3alpha,7alpha,12alpha-triol + H+ + NADPH + O2 <-> 5beta-cholestane-3alpha,7alpha,12alpha,27-tetraol + H2O + NADP+  (mitochondria)
   Genes: LOC110329381 [MGP_PahariEiJ_G0013856] or LOC110322436 [MGP_PahariEiJ_G0027510]
   Evidence: PMID 9660774, 9210654

25. HMR_1805, EC 1.14.13.-
   5beta-cholestane-3alpha,7alpha,12alpha,27-tetraol + H+ + NADPH + O2 -> 5beta-cholestane-3alpha,7alpha,12alpha,27,27-pentaol + H2O + NADP+  (mitochondria)
   Genes: LOC110329381 [MGP_PahariEiJ_G0013856] or LOC110322436 [MGP_PahariEiJ_G0027510]
   Evidence: PMID 9210654, 9660774

26. Cholestanetriol 26-Monooxygenase (HMR_1807), EC 1.14.13.15
   3alpha,7alpha,12alpha-trihydroxy-5beta-cholestan-27-al + H2O <-> 5beta-cholestane-3alpha,7alpha,12alpha,27,27-pentaol  (mitochondria)
   Genes: LOC110322436 [MGP_PahariEiJ_G0027510]
   Evidence: PMID 9210654, 9660774

27. RE2625M, EC 1.14.13.67
   5beta-cholestane-3alpha,7alpha,12alpha,26-tetrol + NAD+ <-> 3alpha,7alpha,12alpha-trihydroxy-5beta-cholestan-27-al + H+ + NADH  (mitochondria)
   Genes: LOC110322436 [MGP_PahariEiJ_G0027510]
   Evidence: PMID 9660774

28. HMR_1614, EC 1.14.13.15
   3alpha,7alpha,12alpha-trihydroxy-5beta-cholestan-26-al + NADPH + O2 -> 3alpha,7alpha,12alpha-trihydroxy-5beta-cholestanate + H2O + NADP+  (mitochondria)
   Genes: LOC110322436 [MGP_PahariEiJ_G0027510]
   Evidence: PMID 1708392, 9660774

29. HMR_1610, EC 1.14.13.15
   5beta-cholestane-3alpha,7alpha,12alpha,26-tetrol + NADP+ -> 3alpha,7alpha,12alpha-trihydroxy-5beta-cholestan-26-al + H+ + NADPH  (mitochondria)
   Genes: LOC110322436 [MGP_PahariEiJ_G0027510]
   Evidence: PMID 1708392, 9660774

30. RE3251 (RE3251M)
   5beta-cholestane-3alpha,7alpha,12alpha,26-tetrol + H+ + NADPH + O2 -> 5beta-cholestane-3alpha,7alpha,12alpha,27,27-pentaol + H2O + NADP+  (mitochondria)
   Genes: LOC110322436 [MGP_PahariEiJ_G0027510]
   Evidence: PMID 9210654, 9660774

31. HMR_1624, EC 6.2.1.7
   3alpha,7alpha,12alpha-trihydroxy-5beta-cholestanate + ATP + CoA -> 25(R)THCA-CoA + AMP + PPi  (endoplasmic reticulum)
   Genes: Slc27a5 [MGP_PahariEiJ_G0021058] or Slc27a2 [MGP_PahariEiJ_G0025684]
   Evidence: PMID 10198260, 3183523, 8301225

32. Alpha-Methylacyl Coenzyme A Racemase (AMACRr), EC 5.1.99.4
   25(R)THCA-CoA -> 25(S)THCA-CoA  (endoplasmic reticulum)
   Genes: Amacr [MGP_PahariEiJ_G0016050]

33. HMR_1625, EC 6.2.1.7
   3alpha,7alpha,12alpha-trihydroxy-5beta-cholestanate + ATP + CoA -> 25(R)THCA-CoA + AMP + PPi  (peroxisome)
   Genes: Slc27a5 [MGP_PahariEiJ_G0021058] or Slc27a2 [MGP_PahariEiJ_G0025684]

34. HMR_1632, EC 5.1.99.4
   25(R)THCA-CoA -> 25(S)THCA-CoA  (peroxisome)
   Genes: Amacr [MGP_PahariEiJ_G0016050]
   Evidence: PMID 11864182, 11060344, 10709654

35. HMR_1638, EC 1.3.3.6, 1.17.99.-
   25(S)THCA-CoA + FADH2 + O2 -> 3alpha,7alpha,12alpha-trihydroxy-5beta-cholest-24-enoyl-CoA + FAD + 2 H2O  (peroxisome)
   Genes: Acox3 [MGP_PahariEiJ_G0016933] or Acox1 [MGP_PahariEiJ_G0018563]

36. HMR_1642, EC 4.2.1.107
   3alpha,7alpha,12alpha-trihydroxy-5beta-cholest-24-enoyl-CoA + H2O -> (24R,25R)3alpha,7alpha,12alpha,24-tetrahydroxy-5beta-cholestanoyl-CoA  (peroxisome)
   Genes: (MGP_PahariEiJ_G0015660 or MGP_PahariEiJ_G0015666) and Ehhadh [MGP_PahariEiJ_G0016300] and Hsd17b4 [MGP_PahariEiJ_G0018999]
   Evidence: PMID 8902629

37. HMR_1646, EC 1.1.1.35, 1.1.1.211
   (24R,25R)3alpha,7alpha,12alpha,24-tetrahydroxy-5beta-cholestanoyl-CoA + NAD+ -> 3alpha,7alpha,12alpha-trihydroxy-5beta-24-oxocholestanoyl-CoA + H+ + NADH  (peroxisome)
   Genes: (MGP_PahariEiJ_G0015660 or MGP_PahariEiJ_G0015666) and Ehhadh [MGP_PahariEiJ_G0016300] and Hsd17b4 [MGP_PahariEiJ_G0018999]
   Evidence: PMID 11330072

38. HMR_1652, EC 2.3.1.176, 2.3.1.16
   3alpha,7alpha,12alpha-trihydroxy-5beta-24-oxocholestanoyl-CoA + CoA -> choloyl-CoA + propanoyl-CoA  (peroxisome)
   Genes: MGP_PahariEiJ_G0015660 or MGP_PahariEiJ_G0015666 or Myo5b [MGP_PahariEiJ_G0019130] or Scp2 [MGP_PahariEiJ_G0028594]
   Evidence: PMID 1121274, 11356164, 6378901

39. HMR_1663, EC 3.1.2.27
   choloyl-CoA + H2O -> cholate + CoA + H+  (peroxisome)
   Genes: Acot8 [MGP_PahariEiJ_G0026110]
   Evidence: PMID 11454857, 10944470, 10817395, 11673457

40. HMR_1667, EC 2.3.1.65
   choloyl-CoA + taurine -> CoA + taurocholate  (peroxisome)
   Genes: LOC110323900 [MGP_PahariEiJ_G0028346]
   Evidence: PMID 10884298, 12239217, 12543708, 15026425, 3741411, 6884990

41. Bile Acid Coenzyme A: Amino Acid N-Acyltransferase (BAAT1x), EC 2.3.1.65
   choloyl-CoA + glycine -> CoA + glycocholate  (peroxisome)
   Genes: LOC110323900 [MGP_PahariEiJ_G0028346]

42. Hydroxysteroid (17-Beta) Dehydrogenase 4 (HSD17B4x), EC 3.10.1.1
   3alpha,7alpha,12alpha-trihydroxy-5beta-cholest-24-enoyl-CoA + H+ + NADPH + O2 -> 3alpha,7alpha,12alpha-trihydroxy-5beta-24-oxocholestanoyl-CoA + H2O + NADP+  (peroxisome)
   Genes: Hsd17b4 [MGP_PahariEiJ_G0018999]

43. HMR_1639, EC 1.3.3.6, 1.17.99.-
   25(S)THCA-CoA + O2 -> 3alpha,7alpha,12alpha-trihydroxy-5beta-cholest-24-enoyl-CoA + H2O2  (peroxisome)
   Genes: Acox3 [MGP_PahariEiJ_G0016933] or Acox1 [MGP_PahariEiJ_G0018563]
   Evidence: PMID 11356170, 8943006

44. Alpha-Methylacyl Coenzyme A Racemase (HMR_1635), EC 5.1.99.4
   25(R)THCA-CoA -> 25(S)THCA-CoA  (mitochondria)
   Genes: Amacr [MGP_PahariEiJ_G0016050]
   Evidence: PMID 11864182, 11060344, 10709654

45. Acyl Coenzyme A Oxidase (HMR_1637), EC 1.3.3.6, 1.17.99.-
   25(S)THCA-CoA + O2 -> 3alpha,7alpha,12alpha-trihydroxy-5beta-cholest-24-enoyl-CoA + H2O2  (mitochondria)
   Genes: Acox3 [MGP_PahariEiJ_G0016933] or Acox1 [MGP_PahariEiJ_G0018563]
   Evidence: PMID 10709654

46. Propanoyl Coenzyme A C-Acyltransferase (HMR_1653), EC 2.3.1.176, 2.3.1.16
   3alpha,7alpha,12alpha-trihydroxy-5beta-24-oxocholestanoyl-CoA + CoA -> choloyl-CoA + propanoyl-CoA  (mitochondria)
   Genes: MGP_PahariEiJ_G0015660 or MGP_PahariEiJ_G0015666 or Myo5b [MGP_PahariEiJ_G0019130] or Scp2 [MGP_PahariEiJ_G0028594]
   Evidence: PMID 1121274, 11356164, 6378901

47. HMR_1662, EC 3.1.2.27
   choloyl-CoA + H2O -> cholate + CoA + H+  (mitochondria)
   Genes: Acot8 [MGP_PahariEiJ_G0026110]
   Evidence: PMID 11454857, 10944470, 10817395, 11673457

48. HMR_3799, EC 3.1.2.2
   H2O + propanoyl-CoA -> CoA + H+ + propanoate  (mitochondria)
   Genes: LOC110323900 [MGP_PahariEiJ_G0028346] or Acot7 [MGP_PahariEiJ_G0029199] or MGP_PahariEiJ_G0029687 or LOC110324525 [MGP_PahariEiJ_G0029688] or LOC110324653 [MGP_PahariEiJ_G0029689] or LOC110324711 [MGP_PahariEiJ_G0029691] or LOC110324526 [MGP_PahariEiJ_G0029692]
   Evidence: PMID 11013297

49. Propionyl Coenzyme A C2-Trimethyltridecanoyltransferase (RE1836M), EC 2.3.1.154
   CoA + O2 + 25(R)DHCA-CoA <-> H2O + propanoyl-CoA + chenodeoxycholoyl-CoA  (mitochondria)
   Genes: Scp2 [MGP_PahariEiJ_G0028594]
   Evidence: PMID 10706581

50. Palmitoyl Coenzyme A Hydrolase (RE1835M), EC 3.1.2.2
   H2O + chenodeoxycholoyl-CoA <-> CoA + H+ + Chenodeoxycholate  (mitochondria)
   Genes: Acot7 [MGP_PahariEiJ_G0029199] or MGP_PahariEiJ_G0029687 or LOC110324525 [MGP_PahariEiJ_G0029688] or LOC110324711 [MGP_PahariEiJ_G0029691]
   Evidence: PMID 10817395, 10944470, 11454857, 11673457

51. HMR_1659
   ATP [cytosol] + choloyl-CoA [cytosol] + H2O [cytosol] -> ADP [cytosol] + choloyl-CoA [peroxisome] + H+ [cytosol] + Pi [cytosol]
   Genes: Dusp9 [MGP_PahariEiJ_G0031696] or Pnck [MGP_PahariEiJ_G0031697] or Slc6a8 [MGP_PahariEiJ_G0031698] or Bcap31 [MGP_PahariEiJ_G0031699] or Abcd1 [MGP_PahariEiJ_G0031700] or Plxnb3 [MGP_PahariEiJ_G0031701] or Srpk3 [MGP_PahariEiJ_G0031702] or Idh3g [MGP_PahariEiJ_G0031703] or Ssr4 [MGP_PahariEiJ_G0031704] or Pdzd4 [MGP_PahariEiJ_G0031705] or L1cam [MGP_PahariEiJ_G0031706]
   Evidence: PMID 18619829

52. HMR_1660, EC 3.1.2.27
   choloyl-CoA + H2O -> cholate + CoA + H+  (cytosol)
   Genes: Acot8 [MGP_PahariEiJ_G0026110]
   Evidence: PMID 10884298

53. HMR_1830, EC 1.14.13.17
   cholate + H2O + NADP+ -> 3alpha,12alpha-dihydroxy-5beta-cholanate + H+ + NADPH + O2  (cytosol)
   Genes: LOC110338888 [MGP_PahariEiJ_G0023914]
   Evidence: PMID 12393855, 11344576

54. HMR_1832, EC 6.2.1.7
   3alpha,12alpha-dihydroxy-5beta-cholanate + ATP + CoA <-> AMP + deoxycholoyl-CoA + PPi  (cytosol)
   Genes: Slc27a5 [MGP_PahariEiJ_G0021058] or Slc27a2 [MGP_PahariEiJ_G0025684]
   Evidence: PMID 6639941

55. HMR_1835, EC 2.3.1.65
   CoA + H+ + taurodeoxycholate <-> deoxycholoyl-CoA + taurine  (cytosol)
   Genes: LOC110323900 [MGP_PahariEiJ_G0028346]
   Evidence: PMID 11980911, 10884298

56. HMR_10069
   deoxycholoyl-CoA + glycine -> CoA + glycodeoxycholate  (cytosol)

57. Glycodeoxycholate Amidohydrolase (HMR_1834), EC 3.5.1.24
   3alpha,12alpha-dihydroxy-5beta-cholanate + glycine + H+ <-> glycodeoxycholate + H2O  (cytosol)

58. HMR_1668, EC 2.3.1.65
   choloyl-CoA + taurine -> CoA + taurocholate  (cytosol)
   Genes: LOC110323900 [MGP_PahariEiJ_G0028346]
   Evidence: PMID 10884298, 12239217, 12543708, 15026425, 3741411, 6884990

59. HMR_1723, EC 2.3.1.65
   chenodeoxycholoyl-CoA + taurine -> CoA + taurochenodeoxycholate  (cytosol)
   Genes: LOC110323900 [MGP_PahariEiJ_G0028346]
   Evidence: PMID 12810727, 6884990

60. Taurochenodeoxycholic acid 6alpha-hydroxylase (TCDCA6AH), EC 1.14.13.97
   NADPH + O2 + taurochenodeoxycholate -> H2O + NADP+ + Taurohyocholic acid; N-(3alpha,6alpha,7alpha-Trihydroxy-5beta-cholan-24-oyl)taurine  (cytosol)
   Genes: LOC110313181 [MGP_PahariEiJ_G0024471] or LOC110312811 [MGP_PahariEiJ_G0024587] or MGP_PahariEiJ_G0024588 or MGP_PahariEiJ_G0024589
   Evidence: PMID 10216279, 17263554

61. HMR_1841, EC 6.2.1.-, 2.3.1.65
   AMP + H+ + PPi + taurolithocholate <-> ATP + lithocholate + taurine  (cytosol)
   Genes: LOC110323900 [MGP_PahariEiJ_G0028346]
   Evidence: PMID 11980911

62. Lithocholic acid 1beta-hydroxylase (HMR_1838), EC 1.14.13.97
   2 H+ + lithocholate + NADPH + O2 -> H2O + hyodeoxycholate + NADP+  (cytosol)
   Genes: LOC110313181 [MGP_PahariEiJ_G0024471] or LOC110312811 [MGP_PahariEiJ_G0024587] or MGP_PahariEiJ_G0024588 or MGP_PahariEiJ_G0024589

63. UDP-Glucuronosyltransferase (UGT) cytosolic (hyodeoxycholic acid) (HDCA24GSc), EC 2.4.1.17
   hyodeoxycholate + UDP-glucuronate -> H+ + UDP + Hyodeoxycholic acid-24glucuronide, HDCA-24G  (cytosol)
   Genes: MGP_PahariEiJ_G0017134 or MGP_PahariEiJ_G0017136 or MGP_PahariEiJ_G0027630
   Evidence: PMID 10529008, 8244999, 21995321, 23756265

64. UDP-Glucuronosyltransferase (UGT) cytosolic (hyodeoxycholic acid) (HDCA6GSc), EC 2.4.1.17
   hyodeoxycholate + UDP-glucuronate -> H+ + UDP + Hyodeoxycholic acid-6glucuronide, HDCA-6G  (cytosol)
   Genes: MGP_PahariEiJ_G0017134 or MGP_PahariEiJ_G0017136
   Evidence: PMID 10529008, 8244999, 23756265

65. HMR_10121, EC 6.2.1.7
   ATP + CoA + hyodeoxycholate -> AMP + H+ + PPi + hyodeoxycholoyl-CoA  (cytosol)

66. HMR_10122
   H2O + hyodeoxycholoyl-CoA -> CoA + hyodeoxycholate  (cytosol)

67. HMR_10123
   taurine + hyodeoxycholoyl-CoA -> CoA + H+ + tauro-hyodeoxycholic acid  (cytosol)

68. HMR_10124
   glycine + hyodeoxycholoyl-CoA -> CoA + H+ + glycohyodeoxycholic acid  (cytosol)

69. HMR_1839, EC 1.14.13.95
   H+ + lithocholate + NADPH + O2 -> 3alpha,12alpha-dihydroxy-5beta-cholanate + H2O + NADP+  (cytosol)
   Genes: LOC110327161 [MGP_PahariEiJ_G0015702]
   Evidence: PMID 11980911

70. 3-dehydro-deoxycholic acid formation (3DHDCAS), EC 1.14.13.97
   3alpha,12alpha-dihydroxy-5beta-cholanate + H+ + NADPH + O2 -> 2 H2O + NADP+ + 3-dehydro-Deoxycholate  (cytosol)
   Genes: LOC110313181 [MGP_PahariEiJ_G0024471] or LOC110312811 [MGP_PahariEiJ_G0024587] or MGP_PahariEiJ_G0024588 or MGP_PahariEiJ_G0024589
   Evidence: PMID 15708356, 17263554

71. UDP-Glucuronosyltransferase (UGT) cytosolic (deoxycholic acid) (DCA24GSc), EC 2.4.1.17
   3alpha,12alpha-dihydroxy-5beta-cholanate + UDP-glucuronate -> UDP + Deoxycholic acid-24glucuronide, CDA-24G  (cytosol)
   Genes: MGP_PahariEiJ_G0017134 or MGP_PahariEiJ_G0017136
   Evidence: PMID 23756265, 21995321

72. UDP-Glucuronosyltransferase (UGT) cytosolic (deoxycholic acid) (DCA3GSc), EC 2.4.1.17
   3alpha,12alpha-dihydroxy-5beta-cholanate + UDP-glucuronate -> UDP + Deoxycholic acid-3glucuronide, CDA-3G  (cytosol)
   Genes: MGP_PahariEiJ_G0017134 or MGP_PahariEiJ_G0017136
   Evidence: PMID 23756265, 21995321

73. HMR_1844, EC 6.2.1.-, 2.3.1.65
   AMP + glycolithocholate + H+ + PPi <-> ATP + glycine + lithocholate  (cytosol)
   Genes: LOC110323900 [MGP_PahariEiJ_G0028346]
   Evidence: PMID 11980911

74. HMR_1670, EC 2.3.1.65
   choloyl-CoA + glycine -> CoA + glycocholate  (cytosol)
   Genes: LOC110323900 [MGP_PahariEiJ_G0028346]
   Evidence: PMID 10884298, 12239217, 12543708, 15026425, 3741411, 6884990

75. HMR_1722, EC 2.3.1.65
   chenodeoxycholoyl-CoA + glycine -> CoA + glycochenodeoxycholate  (cytosol)
   Genes: LOC110323900 [MGP_PahariEiJ_G0028346]
   Evidence: PMID 12810727, 6884990

76. Formation of Glycoursodeoxycholate (HC02196c)
   glycine + Ursodeoxycholyl Coenzyme A -> CoA + glycoursodeoxycholate  (cytosol)
   Genes: LOC110323900 [MGP_PahariEiJ_G0028346]
   Evidence: PMID 11344576, 6631218

77. Transport of Bile Acid, Glycoursodeoxycholate, Active Transport (HC02196te)
   ATP [cytosol] + glycoursodeoxycholate [cytosol] + H2O [cytosol] -> ADP [cytosol] + glycoursodeoxycholate [extracellular] + H+ [cytosol] + Pi [cytosol]
   Genes: Abcc3 [MGP_PahariEiJ_G0018110] or Abcb11 [MGP_PahariEiJ_G0025071]
   Evidence: PMID 19498215

78. HMR_10108
   glycine + hyocholoyl-CoA -> CoA + H+ + glycohyocholic acid  (cytosol)
   Evidence: PMID 12810727, 6884990

79. HMR_10114
   glycine + dehydrocholoyl-CoA -> CoA + H+ + glycodehydrocholic acid  (cytosol)
   Evidence: PMID 12810727, 6884990

80. HMR_10131
   glycine + ursodeoxycholoyl-CoA -> CoA + glycoursodeoxycholate  (cytosol)

81. 3-dehydro-lithocholic acid formation (3DHLCAS), EC 1.14.13.97
   H+ + lithocholate + NADPH + O2 -> 2 H2O + NADP+ + 3-dehydro-Lithocholate  (cytosol)
   Genes: LOC110313181 [MGP_PahariEiJ_G0024471] or LOC110312811 [MGP_PahariEiJ_G0024587] or MGP_PahariEiJ_G0024588 or MGP_PahariEiJ_G0024589
   Evidence: PMID 15708356, 17263554

82. UDP-Glucuronosyltransferase (UGT) cytosolic (lithocholic acid) (LCA24GSc), EC 2.4.1.17
   lithocholate + UDP-glucuronate -> UDP + Lithocholic acid-24glucuronide, CDCA-24G  (cytosol)
   Genes: MGP_PahariEiJ_G0017134 or MGP_PahariEiJ_G0017136 or MGP_PahariEiJ_G0027630
   Evidence: PMID 17058234, 23756265, 25210150

83. UDP-Glucuronosyltransferase (UGT) cytosolic (lithocholic acid) (LCA3GSc), EC 2.4.1.17
   lithocholate + UDP-glucuronate -> UDP + Lithocholic acid-3glucuronide, CDCA-3G  (cytosol)
   Genes: MGP_PahariEiJ_G0017134 or MGP_PahariEiJ_G0017136
   Evidence: PMID 17058234, 23756265, 25210150, 16749861, 10529008, 21995321

84. HMR_3911, EC 1.8.1.3
   H+ + NADH + taurine <-> H2O + hypotaurine + NAD+  (cytosol)
   Evidence: PMID 13979247, 16680556, 7295801

85. HMR_8759
   2 hypotaurine + O2 -> 2 taurine  (cytosol)

86. Formation of Tauroursodeoxycholate (HC02195c)
   taurine + Ursodeoxycholyl Coenzyme A -> CoA + tauroursodeoxycholate  (cytosol)
   Genes: LOC110323900 [MGP_PahariEiJ_G0028346]
   Evidence: PMID 11344576, 6631218

87. Transport of Bile Acid, Tauroursodeoxycholate, Active Transport (HC02195te)
   ATP [cytosol] + H2O [cytosol] + tauroursodeoxycholate [cytosol] -> ADP [cytosol] + H+ [cytosol] + Pi [cytosol] + tauroursodeoxycholate [extracellular]
   Genes: Abcc3 [MGP_PahariEiJ_G0018110] or Abcb11 [MGP_PahariEiJ_G0025071]
   Evidence: PMID 19498215

88. HMR_10093
   taurine + alpha-muricholoyl-CoA -> CoA + H+ + tauro-alpha-muricholic acid  (cytosol)
   Evidence: PMID 12810727, 6884990

89. HMR_10096
   taurine + beta-muricholoyl-CoA -> CoA + H+ + tauro-beta-muricholic acid  (cytosol)
   Evidence: PMID 12810727, 6884990

90. HMR_10099
   taurine + omega-muricholoyl-CoA -> CoA + H+ + tauro-omega-muricholic acid  (cytosol)
   Evidence: PMID 12810727, 6884990

91. HMR_10107
   taurine + hyocholoyl-CoA -> CoA + H+ + taurohyocholic acid  (cytosol)
   Evidence: PMID 12810727, 6884990

92. HMR_10113
   taurine + dehydrocholoyl-CoA -> CoA + H+ + taurodehydrocholic acid  (cytosol)
   Evidence: PMID 12810727, 6884990

93. HMR_10130
   taurine + ursodeoxycholoyl-CoA -> CoA + tauroursodeoxycholate  (cytosol)

94. 3-dehydrocholic acid formation (3DHCAS), EC 1.14.13.97
   cholate + H+ + NADPH + O2 -> 2 H2O + NADP+ + 3-Dehydrocholic acid; 3oxo-7alpha,12alpha-Dihydroxy-5beta-cholan-24-oic acid  (cytosol)
   Genes: LOC110313181 [MGP_PahariEiJ_G0024471] or LOC110312811 [MGP_PahariEiJ_G0024587] or MGP_PahariEiJ_G0024588 or MGP_PahariEiJ_G0024589
   Evidence: PMID 15708356, 17263554

95. UDP-Glucuronosyltransferase (UGT) cytosolic (cholic acid) (CA24GSc), EC 2.4.1.17
   cholate + UDP-glucuronate -> UDP + Cholic acid-24glucuronide, CA-24G  (cytosol)
   Genes: MGP_PahariEiJ_G0017134 or MGP_PahariEiJ_G0017136
   Evidence: PMID 10529008, 8244999, 21995321, 23756265

96. Cholestanetriol 26-Monooxygenase (HMR_1681), EC 1.14.13.15
   5beta-cholestane-3alpha,7alpha-diol + H+ + NADPH + O2 -> 5beta-cholestane-3alpha,7alpha,26-triol + H2O + NADP+  (cytosol)
   Genes: LOC110322436 [MGP_PahariEiJ_G0027510]
   Evidence: PMID 1708392, 2019602, 9660774

97. HMR_1684, EC 1.1.1.1
   3alpha,7alpha-dihydroxy-5beta-cholestan-26-al + H+ + NADH <-> 5beta-cholestane-3alpha,7alpha,26-triol + NAD+  (cytosol)
   Genes: Adhfe1 [MGP_PahariEiJ_G0023882] or Adh7 [MGP_PahariEiJ_G0027127] or LOC110320167 [MGP_PahariEiJ_G0027128] or Adh4 [MGP_PahariEiJ_G0027130] or LOC110319844 [MGP_PahariEiJ_G0027131]
   Evidence: PMID 5487878, 6338006, 6379302

98. HMR_1682, EC 1.14.13.15
   5beta-cholestane-3alpha,7alpha-diol + H+ + NADPH + O2 -> 5beta-cholestane-3alpha,7alpha,26-triol + H2O + NADP+  (mitochondria)
   Genes: LOC110322436 [MGP_PahariEiJ_G0027510]
   Evidence: PMID 1708392, 2019602, 9660774

99. Cholestanetriol 26-Monooxygenase (HMR_1685), EC 1.14.13.15
   5beta-cholestane-3alpha,7alpha,26-triol + NADP+ -> 3alpha,7alpha-dihydroxy-5beta-cholestan-26-al + H+ + NADPH  (mitochondria)
   Genes: LOC110322436 [MGP_PahariEiJ_G0027510]
   Evidence: PMID 1708392, 9660774

100. HMR_1693, EC 1.14.13.15
   3alpha,7alpha-dihydroxy-5beta-cholestan-26-al + NADPH + O2 -> 3alpha,7alpha-dihydroxy-5beta-cholestanate + H2O + NADP+  (mitochondria)
   Genes: LOC110322436 [MGP_PahariEiJ_G0027510]
   Evidence: PMID 1708392, 9660774

101. RE1807 (RE1807M), EC 1.14.13.67
   3alpha,7alpha-dihydroxy-5beta-cholestan-26-al + H2O + NADP+ <-> 3alpha,7alpha-dihydroxy-5beta-cholestanate + 2 H+ + NADPH  (mitochondria)
   Genes: LOC110322436 [MGP_PahariEiJ_G0027510]
   Evidence: PMID 9660774

102. RE1804M, EC 1.5.3.11
   5beta-cholestane-3alpha,7alpha,26-triol + NAD+ <-> 3alpha,7alpha-dihydroxy-5beta-cholestan-26-al + H+ + NADH  (mitochondria)
   Genes: LOC110322436 [MGP_PahariEiJ_G0027510]
   Evidence: PMID 9660774

103. 5-Beta-Cytochrome P450, Family 27, Subfamily A, Polypeptide 1 (P45027A15m), EC 1.14.13.15
   5beta-cholestane-3alpha,7alpha,26-triol + H+ + NADPH + O2 -> 3alpha,7alpha-dihydroxy-5beta-cholestan-26-al + 2 H2O + NADP+  (mitochondria)
   Genes: LOC110322436 [MGP_PahariEiJ_G0027510]

104. HMR_1687, EC 1.14.15.15
   5beta-cholestane-3alpha,7alpha-diol + H+ + NADPH + O2 -> 5beta-cholestane-3alpha,7alpha,27-triol + H2O + NADP+  (mitochondria)
   Genes: LOC110322436 [MGP_PahariEiJ_G0027510]
   Evidence: PMID 11454857

105. HMR_1689, EC 1.14.15.15
   5beta-cholestane-3alpha,7alpha,27-triol + NAD+ -> 3alpha,7alpha-dihydroxy-5beta-cholestan-27-al + H+ + NADH  (mitochondria)
   Genes: LOC110322436 [MGP_PahariEiJ_G0027510]
   Evidence: PMID 9660774

106. HMR_1691, EC 1.14.13.15
   3alpha,7alpha-dihydroxy-5beta-cholestan-27-al + H2O + NADP+ -> 3alpha,7alpha-dihydroxy-5beta-cholestanate + 2 H+ + NADPH  (mitochondria)
   Genes: LOC110322436 [MGP_PahariEiJ_G0027510]
   Evidence: PMID 9660774

107. HMR_1699, EC 6.2.1.28, 6.2.1.7
   3alpha,7alpha-dihydroxy-5beta-cholestanate + ATP + CoA -> 25(R)DHCA-CoA + AMP + PPi  (endoplasmic reticulum)
   Genes: Slc27a5 [MGP_PahariEiJ_G0021058] or Slc27a2 [MGP_PahariEiJ_G0025684]
   Evidence: PMID 10198260, 12543708, 3183523

108. Alpha-Methylacyl Coenzyme A Racemase (Reductase) (AMACR2r), EC 5.1.99.4
   25(R)DHCA-CoA + 0.5 O2 -> H2O + 3alpha,7alpha-dihydroxy-5beta-cholest-24-enoyl-CoA  (endoplasmic reticulum)
   Genes: Amacr [MGP_PahariEiJ_G0016050]

109. HMR_1700, EC 6.2.1.28, 6.2.1.7
   3alpha,7alpha-dihydroxy-5beta-cholestanate + ATP + CoA -> 25(R)DHCA-CoA + AMP + PPi  (peroxisome)
   Genes: Slc27a5 [MGP_PahariEiJ_G0021058] or Slc27a2 [MGP_PahariEiJ_G0025684]
   Evidence: PMID 10198260, 12543708, 3183523

110. HMR_1703, EC 5.1.99.4
   25(R)DHCA-CoA <-> 25(S)DHCA-CoA  (peroxisome)
   Genes: Amacr [MGP_PahariEiJ_G0016050]
   Evidence: PMID 7649182, 11060344, 10655068

111. HMR_1704, EC 1.17.99.3
   25(S)DHCA-CoA + O2 -> 3alpha,7alpha-dihydroxy-5beta-cholest-24-enoyl-CoA + H2O2  (peroxisome)
   Genes: Acox2 [MGP_PahariEiJ_G0029959]
   Evidence: PMID 8943006, 8387517

112. 3Alpha, 7Alpha, 12Alpha-Trihydroxy-5Beta-Cholest-24-Enoyl Coenzyme A Hydratase (HMR_1706), EC 4.2.1.107
   3alpha,7alpha-dihydroxy-5beta-cholest-24-enoyl-CoA + H2O -> (24R,25R)3alpha,7alpha,24-trihydroxy-5beta-cholestanoyl-CoA  (peroxisome)
   Genes: (MGP_PahariEiJ_G0015660 or MGP_PahariEiJ_G0015666) and Ehhadh [MGP_PahariEiJ_G0016300] and Hsd17b4 [MGP_PahariEiJ_G0018999]
   Evidence: PMID 8902629

113. HMR_1708, EC 4.2.1.107
   (24R,25R)3alpha,7alpha,24-trihydroxy-5beta-cholestanoyl-CoA + NAD+ -> 3alpha,7alpha-dihydroxy-24-oxo-5beta-cholestanoyl coa + H+ + NADH  (peroxisome)
   Genes: (MGP_PahariEiJ_G0015660 or MGP_PahariEiJ_G0015666) and Ehhadh [MGP_PahariEiJ_G0016300] and Hsd17b4 [MGP_PahariEiJ_G0018999]
   Evidence: PMID 8902629

114. HMR_1710, EC 2.3.1.176, 2.3.1.154
   3alpha,7alpha-dihydroxy-24-oxo-5beta-cholestanoyl coa + CoA -> chenodeoxycholoyl-CoA + propanoyl-CoA  (peroxisome)
   Genes: MGP_PahariEiJ_G0015660 or MGP_PahariEiJ_G0015666 or Myo5b [MGP_PahariEiJ_G0019130] or Scp2 [MGP_PahariEiJ_G0028594]
   Evidence: PMID 1703300, 10706581

115. HMR_1716, EC 3.1.2.2
   chenodeoxycholoyl-CoA + H2O -> chenodiol + CoA + H+  (peroxisome)
   Genes: LOC110323900 [MGP_PahariEiJ_G0028346] or Acot7 [MGP_PahariEiJ_G0029199] or MGP_PahariEiJ_G0029687 or LOC110324525 [MGP_PahariEiJ_G0029688] or LOC110324653 [MGP_PahariEiJ_G0029689] or LOC110324711 [MGP_PahariEiJ_G0029691] or LOC110324526 [MGP_PahariEiJ_G0029692]
   Evidence: PMID 11673457, 11454857, 10944470, 10817395

116. HMR_1720, EC 2.3.1.65
   chenodeoxycholoyl-CoA + taurine -> CoA + taurochenodeoxycholate  (peroxisome)
   Genes: LOC110323900 [MGP_PahariEiJ_G0028346]
   Evidence: PMID 12810727, 6884990

117. Bile Acid Coenzyme A: Amino Acid N-Acyltransferase (BAAT4x), EC 2.3.1.65
   chenodeoxycholoyl-CoA + glycine -> CoA + glycochenodeoxycholate  (peroxisome)
   Genes: LOC110323900 [MGP_PahariEiJ_G0028346]

118. Hydroxysteroid (17-Beta) Dehydrogenase 4 (HSD17B42x)
   (24R,25R)3alpha,7alpha,24-trihydroxy-5beta-cholestanoyl-CoA + 2 H+ + 2 NADPH + O2 -> 3alpha,7alpha-dihydroxy-5beta-cholest-24-enoyl-CoA + 3 H2O + 2 NADP+  (peroxisome)
   Genes: Hsd17b4 [MGP_PahariEiJ_G0018999]